Oxidoreductases: acting on paired donors, with incorporation or reduction of molecular oxygen. The oxygen incorporated need not be derived from O2 (EC 1.14) in the metabolic network seed_Seed242231_4 of Neisseria gonorrhoeae (strain ATCC 700825 / FA 1090)

- 2-Octaprenyl-3-methyl-6-methoxy-1,4-benzoquinone ,NADPH2:oxygen oxidoreductase (rxn04139): NADPH + 2-methoxy-5-methyl-6-all-trans-octaprenyl-1,4-benzoquinone + O2 => 3-demethylubiquinol-8 + NADP(+) + H2O [cytoplasm]. EC 1.14.13.-
- R04987 (rxn03394): 2-all-trans-octaprenylphenol + NADPH + H(+) + O2 => 3-(all-trans-octaprenyl)benzene-1,2-diol + NADP(+) + H2O [cytoplasm]. Genes: peg.527. EC 1.14.13.240
